Riboflavin metabolism in Dehalobacter restrictus DSM 9455 PER K23 DSM 9455
Subsystem of EMBL GEMs Dehalobacter restrictus DSM 9455 PER K23 DSM 9455, a genome-scale metabolic model of Dehalobacter restrictus DSM 9455 PER K23 DSM 9455. It holds 3 reactions and 2 genes.
The model file names no subsystems; reactions are grouped by the subsystem or pathway that their identifiers have in BiGG, VMH, KEGG or MetaCyc, so a group may be only a fragment of its pathway.

reaction | equation | compartment | EC | gene rule | PMID
ACP1 FMN | FMN + H2O -> Phosphate + Riboflavin | cytosol | 3.1.3.2 | WP_019226267.1 | -
GTP cyclohydrolase II | GTP + 3 H2O -> Formate + 2 H+ + Diphosphate + 2 5 Diamino 6 hydroxy 4 5 phosphoribosylamino pyrimidine | cytosol | - | WP_015042628.1 | -
Diaminohydroxyphosphoribosylaminopyrimidine deaminase | H+ + H2O + 2 5 Diamino 6 hydroxy 4 5 phosphoribosylamino pyrimidine -> 5-Amino-6-(5'-phosphoribosylamino)uracil + Ammonium | cytosol | - | - | -